# Carbon fixation pathways in prokaryotes - Anaerotignum sp. MB30-C6
KEGG pathway anv00720
Organism: Anaerotignum sp. MB30-C6 (Prokaryotes > Bacteria > Clostridia > Anaerotignum)
Projected from a reference pathway through KEGG orthologs, so not all of it need apply to this organism.
Class: Metabolism > Energy metabolism

Phosphate acetyltransferase-acetate kinase pathway, acetyl-CoA => acetate (module M00579, complete in this genome):
(1) Acetyl-CoA <=> Acetyl phosphate. Acetyl-CoA + Orthophosphate <=> CoA + Acetyl phosphate (R00230, EC 2.3.1.8). Catalysed by phosphate acetyltransferase: pta (RBQ60_03155).
(2) Acetyl phosphate <=> Acetate. ATP + Acetate <=> ADP + Acetyl phosphate (R00315, EC 2.7.2.1). Catalysed by acetate kinase: RBQ60_03160.

Further reactions:
Acetyl-CoA => Malonyl-CoA. ATP + Acetyl-CoA + HCO3- <=> ADP + Orthophosphate + Malonyl-CoA (R00742, EC 6.4.1.2). Catalysed by acetyl-CoA carboxylase, biotin carboxylase subunit: RBQ60_11695; acetyl-CoA carboxylase biotin carboxyl carrier protein: accB (RBQ60_11705).
(S)-Methylmalonyl-CoA => (R)-Methylmalonyl-CoA. (R)-Methylmalonyl-CoA <=> (S)-Methylmalonyl-CoA (R02765, EC 5.1.99.1). Catalysed by methylmalonyl-CoA/ethylmalonyl-CoA epimerase: RBQ60_07820.
Fumarate <=> (S)-Malate. (S)-Malate <=> Fumarate + H2O (R01082, EC 4.2.1.2). Catalysed by fumarate hydratase, class II: fumC (RBQ60_04450).
Acetyl-CoA => Pyruvate. 2 Reduced ferredoxin + Acetyl-CoA + CO2 + 2 H+ <=> 2 Oxidized ferredoxin + Pyruvate + CoA (R01196, EC 1.2.7.1, 1.2.7.11). Catalysed by pyruvate ferredoxin oxidoreductase alpha subunit: porA (RBQ60_09390); pyruvate ferredoxin oxidoreductase beta subunit: RBQ60_09385; pyruvate ferredoxin oxidoreductase delta subunit: RBQ60_09395; pyruvate ferredoxin oxidoreductase gamma subunit: RBQ60_09400; 2-oxoglutarate/2-oxoacid ferredoxin oxidoreductase subunit alpha: vorB (RBQ60_06220), RBQ60_10405; 2-oxoglutarate/2-oxoacid ferredoxin oxidoreductase subunit beta: RBQ60_06225, RBQ60_10400; pyruvate-ferredoxin/flavodoxin oxidoreductase: nifJ (RBQ60_15070), nifJ (RBQ60_12010).
Acetyl-CoA => Pyruvate. Pyruvate + CoA + Oxidized flavodoxin <=> Acetyl-CoA + CO2 + Reduced flavodoxin (R10866, EC 1.2.8.1). Catalysed by pyruvate-ferredoxin/flavodoxin oxidoreductase: nifJ.
Pyruvate => Phosphoenolpyruvate. ATP + Pyruvate + Orthophosphate <=> AMP + Phosphoenolpyruvate + Diphosphate (R00206, EC 2.7.9.1). Catalysed by pyruvate, orthophosphate dikinase: ppdK (RBQ60_01460).
Pyruvate => Oxaloacetate. ATP + Pyruvate + HCO3- <=> ADP + Orthophosphate + Oxaloacetate (R00344, EC 6.4.1.1). Catalysed by pyruvate carboxylase: RBQ60_05795.
Succinyl-CoA => 2-Oxoglutarate. 2 Reduced ferredoxin + Succinyl-CoA + CO2 + 2 H+ <=> 2 Oxidized ferredoxin + 2-Oxoglutarate + CoA (R01197, EC 1.2.7.11, 1.2.7.3). Catalysed by 2-oxoglutarate/2-oxoacid ferredoxin oxidoreductase subunit alpha: vorB, RBQ60_10405; 2-oxoglutarate/2-oxoacid ferredoxin oxidoreductase subunit beta: RBQ60_06225, RBQ60_10400; 2-oxoglutarate ferredoxin oxidoreductase subunit delta: RBQ60_06215, RBQ60_10410; 2-oxoglutarate ferredoxin oxidoreductase subunit gamma: RBQ60_06230, RBQ60_10395.
Isocitrate => cis-Aconitate. Isocitrate <=> cis-Aconitate + H2O (R01900, EC 4.2.1.3). Catalysed by aconitate hydratase: RBQ60_05305.
cis-Aconitate => Citrate. Citrate <=> cis-Aconitate + H2O (R01325, EC 4.2.1.3). Catalysed by aconitate hydratase: RBQ60_05305.
Formate + Tetrahydrofolate => 10-Formyltetrahydrofolate. Tetrahydrofolate + Formate + ATP <=> ADP + Orthophosphate + 10-Formyltetrahydrofolate (R00943, EC 6.3.4.3). Catalysed by formate--tetrahydrofolate ligase: RBQ60_13050.
10-Formyltetrahydrofolate => 5,10-Methenyltetrahydrofolate. 5,10-Methenyltetrahydrofolate + H2O <=> 10-Formyltetrahydrofolate + H+ (R01655, EC 3.5.4.9). Catalysed by methylenetetrahydrofolate dehydrogenase (NADP+) / methenyltetrahydrofolate cyclohydrolase: RBQ60_13045.
5,10-Methenyltetrahydrofolate => 5,10-Methylenetetrahydrofolate. 5,10-Methylenetetrahydrofolate + NADP+ <=> 5,10-Methenyltetrahydrofolate + NADPH (R01220, EC 1.5.1.5). Catalysed by methylenetetrahydrofolate dehydrogenase (NADP+) / methenyltetrahydrofolate cyclohydrolase: RBQ60_13045.

Modules complete in this genome:
Phosphate acetyltransferase-acetate kinase pathway, acetyl-CoA => acetate (M00579)
